MapMan bin: Chromatin organisation > post-translational histone modification > histone lysine methylation > AOD group histone demethylase activities
Species: Durio zibethinus
Database: MapMan bin assignment (PLAZA 5.0)
Identifier: 12.3.3.7
Parent bin: Chromatin organisation > post-translational histone modification > histone lysine methylation
Child terms with annotated genes: Chromatin organisation > post-translational histone modification > histone lysine methylation > AOD group histone demethylase activities > lysine-specific demethylase (LDL/KDM1) (3); Chromatin organisation > post-translational histone modification > histone lysine methylation > AOD group histone demethylase activities > lysine-specific demethylase (LDL3) (2)

Chromatin organisation > post-translational histone modification > histone lysine methylation > AOD group histone demethylase activities > lysine-specific demethylase (LDL/KDM1) (3):
- Duzib268G0235
- Duzib093G2245
- Duzib114G0428

Chromatin organisation > post-translational histone modification > histone lysine methylation > AOD group histone demethylase activities > lysine-specific demethylase (LDL3) (2):
Duzib041G0375, Duzib116G0720
